# Protein translocation > chloroplast > inner envelope TIC translocation system > redox regulon complex

Organism: Quercus lobata
Source: MapMan bin assignment (PLAZA 5.0)

Protein translocation > chloroplast > inner envelope TIC translocation system > redox regulon complex > component Tic32 (4):
LOC115959973, LOC115959989, LOC115971155, QL12p032726

Protein translocation > chloroplast > inner envelope TIC translocation system > redox regulon complex > component Tic55 (1):
- TIC55-II (translocon at the inner envelope membrane of chloroplasts 55-II)

Protein translocation > chloroplast > inner envelope TIC translocation system > redox regulon complex > component Tic62 (1):
- TIC62 (NAD(P)-binding Rossmann-fold superfamily protein)

Identifier: 23.1.3.5
Parent bin: Protein translocation > chloroplast > inner envelope TIC translocation system
Child terms with annotated genes: Protein translocation > chloroplast > inner envelope TIC translocation system > redox regulon complex > component Tic32 (4); Protein translocation > chloroplast > inner envelope TIC translocation system > redox regulon complex > component Tic55 (1); Protein translocation > chloroplast > inner envelope TIC translocation system > redox regulon complex > component Tic62 (1)
